Organism: Digitaria exilis
Source: MapMan bin assignment (PLAZA 5.0)

Photoreceptor (2):
Dexi5A01G0003650, Dexi5B01G0003690

MapMan bin: External stimuli response > light > UV-A/blue light > PLP-mediated photoperception
Identifier: 26.1.2.4
Parent bin: External stimuli response > light > UV-A/blue light
Child terms with annotated genes: External stimuli response > light > UV-A/blue light > PLP-mediated photoperception > photoreceptor (PLP) (2)
